Organism: Photorhabdus thracensis. Proteins placed by automatic annotation (unreviewed entries).

Sub-pathway: XMP from xanthine
Step 1 of 1: xanthine phosphoribosyltransferase (EC 2.4.2.22); hypoxanthine phosphoribosyltransferase (EC 2.4.2.8). Genes: gpt (VY86_01655, A0A0F7LKB2)
  XMP + diphosphate = xanthine + 5-phospho-alpha-D-ribose 1-diphosphate [RHEA:10800]
  IMP + diphosphate = hypoxanthine + 5-phospho-alpha-D-ribose 1-diphosphate [RHEA:17973]
  GMP + diphosphate = guanine + 5-phospho-alpha-D-ribose 1-diphosphate [RHEA:25424]

Pathway: XMP biosynthesis via salvage pathway (purine metabolism) in Photorhabdus thracensis.
